Sodium/Calcium exchangers

Organism: Danio rerio
Source: Reactome R-DRE-425561; GO: calcium ion transmembrane transport (GO:0070588)

Inferred computationally, by protein orthology, from the curated human pathway; names of forms and residue numbers follow that pathway's proteins.

Parent pathway: Metal ion SLC transporters

References, PMID: 17716241, 14770312, 12734757

Steps (the source gives no order):

1. SLC8A1,2,3 exchange 3Na+ for Ca2+
Inputs: Ca2+ [cytosol] + 3 Na+ [extracellular region]
Outputs: 3 Na+ [cytosol] + Ca2+ [extracellular region]
Catalysed by: slc8a1b [plasma membrane], calcium:sodium antiporter activity
Activated by: SRI [sarcoplasmic reticulum membrane]
References, PMID: 1374913, 8021246, 26421717, 12406570, 20298697

2. SLC24A1-4 exchange extracellular 4Na+ for cytosolic Ca2+, K+
Inputs: Ca2+ [cytosol] + 4 Na+ [extracellular region] + K+ [cytosol]
Outputs: 4 Na+ [cytosol] + Ca2+ [extracellular region] + K+ [extracellular region]
Catalysed by: SLC24A1-4 [plasma membrane], calcium, potassium:sodium antiporter activity
Where:
  SLC24A1-4 = any of SLC24A3, slc24a4b
References, PMID: 16357253, 9856482, 10662833, 11294880, 12379639

Members (4): A0A8M9QL19, slc24a4b, slc8a1b, sri